L-threonine biosynthesis in Klenkia soli

Class: Amino-acid biosynthesis. Proteins placed by automatic annotation (unreviewed entries).

Sub-pathway: L-threonine from L-aspartate
Step 1 of 5: aspartate kinase (EC 2.7.2.4). Genes: SAMN05660199_02718 (A0A1H0N2D6)
  L-aspartate + ATP = 4-phospho-L-aspartate + ADP [RHEA:23776]
Step 2 of 5: aspartate-semialdehyde dehydrogenase (EC 1.2.1.11). Genes: asd (SAMN05660199_02719, A0A1H0N2Q0)
  L-aspartate 4-semialdehyde + phosphate + NADP(+) = 4-phospho-L-aspartate + NADPH + H(+) [RHEA:24284]
Step 3 of 5: homoserine dehydrogenase (EC 1.1.1.3). Genes: SAMN05660199_01507 (A0A1H0HMV7)
  L-homoserine + NAD(+) = L-aspartate 4-semialdehyde + NADH + H(+) [RHEA:15757]
  L-homoserine + NADP(+) = L-aspartate 4-semialdehyde + NADPH + H(+) [RHEA:15761]
Step 4 of 5: homoserine kinase (EC 2.7.1.39). Genes: thrB (SAMN05660199_01509, A0A1H0HMK4)
  L-homoserine + ATP = O-phospho-L-homoserine + ADP + H(+) [RHEA:13985]
Step 5 of 5: threonine synthase (EC 4.2.3.1). Genes: SAMN05660199_01508 (A0A1H0HMI0)
  O-phospho-L-homoserine + H2O = L-threonine + phosphate [RHEA:10840]
